Phytohormone action > abscisic acid > transport
Panicum hallii, MapMan bin assignment (PLAZA 5.0)

Identifier: 11.1.4
Parent bin: Phytohormone action > abscisic acid
Child terms with annotated genes: Phytohormone action > abscisic acid > transport > abscisic acid transporter (AIT) (1)

Phytohormone action > abscisic acid > transport > abscisic acid transporter (AIT) (1):
- Pahal.4G100600
